Molybdopterin biosynthesis in Aspergillus clavatus NRRL 1

Class: Cofactor biosynthesis. Proteins placed by automatic annotation (unreviewed entries).

Member: molybdopterin molybdotransferase (EC 2.10.1.1); molybdopterin adenylyltransferase (EC 2.7.7.75). Genes: ACLA_074490 (A1C7P1)
  adenylyl-molybdopterin + molybdate = Mo-molybdopterin + AMP + H(+) [RHEA:35047]
  molybdopterin + ATP + H(+) = adenylyl-molybdopterin + diphosphate [RHEA:31331]
Member: cyclic pyranopterin monophosphate synthase (EC 4.6.1.17); GTP 3',8-cyclase (EC 4.1.99.22). Genes: ACLA_019200 (A1CNJ4)
  (8S)-3',8-cyclo-7,8-dihydroguanosine 5'-triphosphate = cyclic pyranopterin phosphate + diphosphate [RHEA:49580]
  GTP + AH2 + S-adenosyl-L-methionine = (8S)-3',8-cyclo-7,8-dihydroguanosine 5'-triphosphate + 5'-deoxyadenosine + L-methionine + A + H(+) [RHEA:49576]
Other members. Genes: cnxG (ACLA_065990, A1CG83)
